Glycine, serine, alanine, and threonine metabolism in Jatrophihabitans endophyticus DSM 45627
Subsystem of EMBL GEMs Jatrophihabitans endophyticus DSM 45627, a genome-scale metabolic model of Jatrophihabitans endophyticus DSM 45627. It holds 4 reactions and 4 genes.
The model file names no subsystems; reactions are grouped by the subsystem or pathway that their identifiers have in BiGG, VMH, KEGG or MetaCyc, so a group may be only a fragment of its pathway.

reaction | equation | compartment | EC | gene rule | PMID
GLYATi: Glycine C acetyltransferase  irreversible | L-2-Amino-3-oxobutanoate + CoA → Acetyl-CoA + Glycine | cytosol | 2.3.1.37 | WP_073385269.1 | -
HSDx | L-Homoserine + NAD+ ⇌ L-Aspartate 4-semialdehyde + H+ + NADH | cytosol | 1.1.1.3 | WP_073385754.1 | -
THRA2i: L-allo-Threonine Aldolase | L-Allo-threonine → Acetaldehyde + Glycine | cytosol | 4.1.2.5 | WP_073392253.1 or WP_084181088.1 | -
THRAi: Threonine aldolase | L-Threonine → Acetaldehyde + Glycine | cytosol | 4.1.2.5 | WP_073392253.1 or WP_084181088.1 | -